Phytoene biosynthesis in Mycobacterium terramassiliense

Class: Carotenoid biosynthesis. Proteins placed by automatic annotation (unreviewed entries).

Other members. Genes: MTAB308_1598 (A0A2U3N9F3)
